Organism: Stappia sediminis. Proteins placed by automatic annotation (unreviewed entries).

Member: phenylacetate--CoA ligase (EC 6.2.1.30). Genes: paaF (GR183_05430, A0A7X3S704)
  2-phenylacetate + ATP + CoA = phenylacetyl-CoA + AMP + diphosphate [RHEA:20956]

Pathway: phenylacetate degradation (aromatic compound metabolism) in Stappia sediminis.
